Peptidoglycan biosynthesis in unclassified Lachnospiraceae (metagenomic species pangenome msp_0561)
Subsystem of Gut microbiome atlas model msp_0561, a genome-scale metabolic model of unclassified Lachnospiraceae (metagenomic species pangenome msp_0561). It holds 8 reactions.
The model file names no subsystems; reactions are grouped by the subsystem or pathway that their identifiers have in BiGG, VMH, KEGG or MetaCyc, so a group may be only a fragment of its pathway.

- ATP + Ala-Ala + UDP-N-acetylmuramoyl-L-alanyl-D-glutamyl-L-lysine → ADP + Phosphate + H+ + UDP-N-acetylmuramoyl-L-alanyl-D-glutamyl-L-lysyl-D-alanyl-D-alanine in the cytosol. UDP-N-acetylmuramoyl-L-alanyl-D-glutamyl-L-lysine:alanyl-D-alanine (EC 6.3.2.10), no gene assigned.
- ATP + Ala-Ala + UDP-N-acetylmuramoyl-L-alanyl-gamma-D-glutamyl-L-lysine → ADP + Phosphate + H+ + UDPMurAc(oyl-L-Ala-D-gamma-Glu-L-Lys-D-Ala-D-Ala) in the cytosol. UDP-N-acetylmuramoyl-L-alanyl-D-glutamyl-L-lysine:alanyl-D-alanine (EC 6.3.2.10), no gene assigned.
- Undecaprenylphosphate + UDPMurAc(oyl-L-Ala-D-gamma-Glu-L-Lys-D-Ala-D-Ala) ⇌ UMP + MurAc(oyl-L-Ala-D-gamma-Glu-L-Lys-D-Ala-D-Ala)-diphospho- undecaprenol in the cytosol. UDPMurAc(oyl-L-Ala-D-gamma-Glu-L-Lys-D-Ala-D-Ala):undecaprenyl- (EC 2.7.8.13), no gene assigned.
- Undecaprenylphosphate + UDP-N-acetylmuramoyl-L-alanyl-D-glutamyl-6-carboxy-L-lysyl-D-alanyl- D-alanine ⇌ UMP + Undecaprenyl-diphospho-N-acetylmuramoyl-L-alanyl-D-glutamyl-meso-2-6-diaminopimeloyl-D-alanyl-D-alanine in the cytosol. UDPMurAc(oyl-L-Ala-D-gamma-Glu-L-Lys-D-Ala-D-Ala):undecaprenyl- (EC 2.7.8.13), no gene assigned.
- UDP-N-acetylglucosamine + Undecaprenyl-diphospho-N-acetylmuramoyl-L-alanyl-D-glutamyl-meso-2-6-diaminopimeloyl-D-alanyl-D-alanine ⇌ UDP + Undecaprenyl-diphospho-N-acetylmuramoyl--N-acetylglucosamine-L-ala-D-glu-meso-2-6-diaminopimeloyl-D-ala-D-ala in the cytosol. UDP-N-acetylglucosamine-N-acetylmuramyl-(pentapeptide)pyrophosphoryl-undecaprenol N-acetylglucosamine transferase (EC 2.4.1.227), no gene assigned.
- UDP-N-acetylglucosamine + MurAc(oyl-L-Ala-D-gamma-Glu-L-Lys-D-Ala-D-Ala)-diphospho- undecaprenol ⇌ UDP + Undecaprenyl-diphospho-N-acetylmuramoyl-(N-acetylglucosamine)-L-alanyl-gamma-D-glutamyl-L-lysyl-D-alanyl-D-alanine in the cytosol. UDP-N-acetylglucosamine-N-acetylmuramyl-(pentapeptide)pyrophosphoryl-undecaprenol N-acetylglucosamine transferase (EC 2.4.1.227), no gene assigned.
- ATP + NH3 + Undecaprenyl-diphospho-N-acetylmuramoyl-(N-acetylglucosamine)-L-alanyl-gamma-D-glutamyl-L-lysyl-D-alanyl-D-alanine → ADP + Phosphate + H+ + Undecaprenyl-diphospho-N-acetylmuramoyl-(N-acetylglucosamine)-L-alanyl-D-isoglutaminyl-L-lysyl-D-alanyl-D-alanine in the cytosol. Undecaprenyl-diphospho-N-acetylmuramoyl-(N-acetylglucosamine)- (EC 6.3.1.2), no gene assigned.
- H2O + Bactoprenyl diphosphate → Phosphate + H+ + Undecaprenylphosphate in the cytosol. Undecaprenyl-diphosphate phosphohydrolase (EC 3.6.1.27), no gene assigned.